Pathway: Biosynthesis of vancomycin group antibiotics - Mycobacterium ulcerans
KEGG pathway mul01055
Organism: Mycobacterium ulcerans (Prokaryotes > Bacteria > Actinomycetota > Mycobacterium)
Derived from the reference map by orthology, which does not show that the pathway is active here.
Class: Metabolism > Metabolism of terpenoids and polyketides

## Reactions
  dTDP-glucose => dTDP-4-oxo-6-deoxy-D-glucose. dTDP-glucose <=> dTDP-4-oxo-6-deoxy-D-glucose + H2O (R06513, EC 4.2.1.46). Catalysed by dTDP-glucose 4,6-dehydratase: rmlB (MUL_0840).

## Other genes on the map
  MUL_4949: glycosyltransferase [K16444; EC 2.4.1.310]

## Compounds on the reference map, across all species
L-Tyrosine; Malonyl-CoA; dTDP-glucose; 3-(4-Hydroxyphenyl)pyruvate; (S)-4-Hydroxymandelate; 4-Hydroxyphenylglyoxylate; dTDP-3,4-dioxo-2,6-dideoxy-D-glucose; Vancomycin; dTDP-4-oxo-6-deoxy-D-glucose; Chloroeremomycin; 3,5-Dihydroxy-phenylglycine; dTDP-3-amino-2,3,6-trideoxy-4-keto-D-glucose; dTDP-3-amino-2,3,6-trideoxy-C-methyl-D-erythro-hexopyranos-4-ulose; dTDP-L-4-oxovancosamine; dTDP-L-epivancosamine; dTDP-L-vancosamine; L-4-Hydroxyphenylglycine; 3,5-Dihydroxyphenylacetyl-CoA; 3,5-Dihydroxyphenylglyoxylate

## Related pathways
  Phenylalanine, tyrosine and tryptophan biosynthesis; Amino sugar and nucleotide sugar metabolism; Pyruvate metabolism
